A KEGG organism pathway
Organism: Thomasclavelia spiroformis (Prokaryotes > Bacteria > other Bacillota > Thomasclavelia)
Projected from a reference pathway through KEGG orthologs, so not all of it need apply to this organism.

## Reaction sequence 1
(1) L-Aspartate => 4-Phospho-L-aspartate. ATP + L-Aspartate <=> ADP + 4-Phospho-L-aspartate (R00480, EC 2.7.2.4). Catalysed by aspartate kinase: NQ543_09240, NQ543_10610.
(2) 4-Phospho-L-aspartate => L-Aspartate 4-semialdehyde. L-Aspartate 4-semialdehyde + Orthophosphate + NADP+ <=> 4-Phospho-L-aspartate + NADPH + H+ (R02291, EC 1.2.1.11). Catalysed by aspartate-semialdehyde dehydrogenase: NQ543_10615.
(3) L-Aspartate 4-semialdehyde => (2S,4S)-4-Hydroxy-2,3,4,5-tetrahydrodipicolinate. L-Aspartate 4-semialdehyde + Pyruvate <=> (2S,4S)-4-Hydroxy-2,3,4,5-tetrahydrodipicolinate + H2O (R10147, EC 4.3.3.7). Catalysed by 4-hydroxy-tetrahydrodipicolinate synthase: dapA (NQ543_11950).
(4) (2S,4S)-4-Hydroxy-2,3,4,5-tetrahydrodipicolinate => 2,3,4,5-Tetrahydrodipicolinate. 2,3,4,5-Tetrahydrodipicolinate + NAD+ + H2O <=> (2S,4S)-4-Hydroxy-2,3,4,5-tetrahydrodipicolinate + NADH + H+ (R04198, EC 1.17.1.8). Catalysed by 4-hydroxy-tetrahydrodipicolinate reductase: dapB (NQ543_11945). Alternatively: 2,3,4,5-Tetrahydrodipicolinate + NADP+ + H2O <=> (2S,4S)-4-Hydroxy-2,3,4,5-tetrahydrodipicolinate + NADPH + H+ (R04199, EC 1.17.1.8). Catalysed by 4-hydroxy-tetrahydrodipicolinate reductase: dapB.
(5) 2,3,4,5-Tetrahydrodipicolinate <=> LL-2,6-Diaminoheptanedioate. LL-2,6-Diaminoheptanedioate + 2-Oxoglutarate <=> 2,3,4,5-Tetrahydrodipicolinate + L-Glutamate + H2O (R07613, EC 2.6.1.83). Catalysed by LL-diaminopimelate aminotransferase: NQ543_02640.
(6) LL-2,6-Diaminoheptanedioate <=> meso-2,6-Diaminoheptanedioate (R02735, EC 5.1.1.7). Catalysed by diaminopimelate epimerase: dapF (NQ543_03575).
(7) meso-2,6-Diaminoheptanedioate => L-Lysine. meso-2,6-Diaminoheptanedioate <=> L-Lysine + CO2 (R00451, EC 4.1.1.20). Catalysed by diaminopimelate decarboxylase: lysA (NQ543_11940).

## Reaction sequence 2 (genes listed for only part of it)
(1) L-Aspartate => 4-Phospho-L-aspartate. Reaction R00480 (NQ543_09240, NQ543_10610), as in step 1 of reaction sequence 1.
(2) 4-Phospho-L-aspartate => L-Aspartate 4-semialdehyde. Reaction R02291 (NQ543_10615), as in step 2 of reaction sequence 1.
(3) L-Aspartate 4-semialdehyde => (2S,4S)-4-Hydroxy-2,3,4,5-tetrahydrodipicolinate. Reaction R10147 (dapA), as in step 3 of reaction sequence 1.
(4) (2S,4S)-4-Hydroxy-2,3,4,5-tetrahydrodipicolinate => 2,3,4,5-Tetrahydrodipicolinate. Reaction R04198 (dapB), as in step 4 of reaction sequence 1. Alternatively: Reaction R04199 (dapB), as in step 4 of reaction sequence 1.
(5) 2,3,4,5-Tetrahydrodipicolinate => N-Succinyl-2-L-amino-6-oxoheptanedioate. Reaction R04365. No gene is listed for this step.
(6) N-Succinyl-2-L-amino-6-oxoheptanedioate <=> N-Succinyl-LL-2,6-diaminoheptanedioate. N-Succinyl-LL-2,6-diaminoheptanedioate + 2-Oxoglutarate <=> N-Succinyl-2-L-amino-6-oxoheptanedioate + L-Glutamate (R04475, EC 2.6.1.17). Catalysed by acetylornithine/N-succinyldiaminopimelate aminotransferase: NQ543_03590.
(7) N-Succinyl-LL-2,6-diaminoheptanedioate => LL-2,6-Diaminoheptanedioate. N-Succinyl-LL-2,6-diaminoheptanedioate + H2O <=> Succinate + LL-2,6-Diaminoheptanedioate (R02734, EC 3.5.1.18). Catalysed by succinyl-diaminopimelate desuccinylase: pepV (NQ543_02880).
(8) LL-2,6-Diaminoheptanedioate <=> meso-2,6-Diaminoheptanedioate. Reaction R02735 (dapF), as in step 6 of reaction sequence 1.
(9) meso-2,6-Diaminoheptanedioate => L-Lysine. Reaction R00451 (lysA), as in step 7 of reaction sequence 1.

## Further reactions
- 2-Oxoadipate <=> L-2-Aminoadipate. L-2-Aminoadipate + 2-Oxoglutarate <=> 2-Oxoadipate + L-Glutamate (R01939, EC 2.6.1.39). Catalysed by 2-aminoadipate transaminase: NQ543_09360.
- 2,3,4,5-Tetrahydrodipicolinate => N-Acetyl-L-2-amino-6-oxopimelate. 2,3,4,5-Tetrahydrodipicolinate + Acetyl-CoA + H2O <=> N-Acetyl-L-2-amino-6-oxopimelate + CoA (R04364, EC 2.3.1.89). Catalysed by tetrahydrodipicolinate N-acetyltransferase: dapD (NQ543_03580).
- meso-2,6-Diaminoheptanedioate => UDP-N-acetylmuramoyl-L-alanyl-gamma-D-glutamyl-meso-2,6-diaminopimelate. ATP + UDP-N-acetylmuramoyl-L-alanyl-D-glutamate + meso-2,6-Diaminoheptanedioate <=> ADP + Orthophosphate + UDP-N-acetylmuramoyl-L-alanyl-gamma-D-glutamyl-meso-2,6-diaminopimelate (R02788, EC 6.3.2.13). Catalysed by UDP-N-acetylmuramoyl-L-alanyl-D-glutamate--2,6-diaminopimelate ligase: NQ543_01825, NQ543_07675.
- UDP-N-acetylmuramoyl-L-alanyl-gamma-D-glutamyl-meso-2,6-diaminopimelate => UDP-N-acetylmuramoyl-L-alanyl-D-glutamyl-6-carboxy-L-lysyl-D-alanyl-D-alanine. ATP + UDP-N-acetylmuramoyl-L-alanyl-gamma-D-glutamyl-meso-2,6-diaminopimelate + D-Alanyl-D-alanine <=> ADP + Orthophosphate + UDP-N-acetylmuramoyl-L-alanyl-D-glutamyl-6-carboxy-L-lysyl-D-alanyl-D-alanine (R04617, EC 6.3.2.10). Catalysed by UDP-N-acetylmuramoyl-tripeptide--D-alanyl-D-alanine ligase: NQ543_11645.
- L-Homoserine <=> L-Aspartate 4-semialdehyde. L-Homoserine + NAD+ <=> L-Aspartate 4-semialdehyde + NADH + H+ (R01773, EC 1.1.1.3). Catalysed by homoserine dehydrogenase: NQ543_10605.
- L-Homoserine <=> L-Aspartate 4-semialdehyde. L-Homoserine + NADP+ <=> L-Aspartate 4-semialdehyde + NADPH + H+ (R01775, EC 1.1.1.3). Catalysed by homoserine dehydrogenase: NQ543_10605.

The pathway described above: Lysine biosynthesis - Thomasclavelia spiroformis
KEGG pathway tsf00300
Class: Metabolism > Amino acid metabolism

## Modules complete in this genome
- Lysine biosynthesis, DAP aminotransferase pathway, aspartate => lysine (M00527)
